EMBL GEMs Wenyingzhuangia fucanilytica CZ1127: Valine, leucine and isoleucine degradation
Organism: Wenyingzhuangia fucanilytica CZ1127
5 reactions and 3 genes.
The model file names no subsystems; reactions are grouped by the subsystem or pathway that their identifiers have in BiGG, VMH, KEGG or MetaCyc, so a group may be only a fragment of its pathway.

1. 3-hydroxyacyl-CoA dehydratase (3-hydroxyisobutyryl-CoA) (mitochondria) (ECOAH12), EC 4.2.1.17
   H2O + 2-Methylprop-2-enoyl-CoA => (S)-3-Hydroxyisobutyryl-CoA  (cytosol)

2. 2 Methylprop 2 enoyl CoA  2 Methylbut 2 enoyl CoA (ECOAH9ir), EC 4.2.1.17
   H2O + Trans-2-Methylbut-2-enoyl-CoA <=> (S)-3-Hydroxy-2-methylbutyryl-CoA  (cytosol)
   Genes: WP_068824036.1

3. 3 hydroxyacyl CoA dehydrogenase  2 Methylacetoacetyl CoA (HACD9), EC 1.1.1.35
   NAD+ + (S)-3-Hydroxy-2-methylbutyryl-CoA <=> H+ + NADH + 2-Methyl-3-acetoacetyl-CoA  (cytosol)
   Genes: WP_068825595.1

4. 2-Methylacetyl-CoA thiolase (MACCOAT), EC 2.3.1.9
   CoA + 2-Methyl-3-acetoacetyl-CoA => Acetyl-CoA + Propanoyl-CoA  (cytosol)
   Genes: WP_068825593.1

5. 2-oxoisovalerate dehydrogenase (acylating; 3-methyl-2-oxopentanoate) (OIVD3), EC 1.2.1.25
   (S)-3-Methyl-2-oxopentanoate + CoA + NAD+ => CO2 + NADH + 2-Methylbutanoyl-CoA  (cytosol)

Genes: WP_068824036.1, WP_068825595.1, WP_068825593.1